A KEGG organism pathway
Organism: Klebsiella huaxiensis (Prokaryotes > Bacteria > Enterobacteria > Klebsiella)
Projected from a reference pathway through KEGG orthologs, so not all of it need apply to this organism.

Reaction sequence 1:
Step 1: D-Fructose 6-phosphate <=> D-Mannose 6-phosphate. D-Mannose 6-phosphate <=> D-Fructose 6-phosphate (R00772, EC 5.3.1.8). Catalysed by mannose-6-phosphate isomerase: DA718_10165, DA718_13160.
Step 2: D-Mannose 6-phosphate <=> D-Mannose 1-phosphate (R01818, EC 5.4.2.8). Catalysed by phosphomannomutase: DA718_09805, DA718_09830.
Step 3: D-Mannose 1-phosphate => GDP-mannose. GTP + D-Mannose 1-phosphate <=> Diphosphate + GDP-mannose (R00885, EC 2.7.7.13). Catalysed by mannose-1-phosphate guanylyltransferase: DA718_09800, DA718_09825.

Further reactions:
  D-Fructose => D-Fructose 6-phosphate. ATP + D-Fructose <=> ADP + D-Fructose 6-phosphate (R00760, EC 2.7.1.4). Catalysed by fructokinase: DA718_14690, DA718_20885, DA718_22440, DA718_22895.
  D-Fructose 6-phosphate => D-Fructose 1,6-bisphosphate. ATP + D-Fructose 6-phosphate <=> ADP + D-Fructose 1,6-bisphosphate (R00756, EC 2.7.1.11). Catalysed by 6-phosphofructokinase 1: pfkA (DA718_28870); 6-phosphofructokinase 2: pfkB (DA718_11830).
  D-Fructose 1,6-bisphosphate => D-Fructose 6-phosphate. D-Fructose 1,6-bisphosphate + H2O <=> D-Fructose 6-phosphate + Orthophosphate (R00762, EC 3.1.3.11). Catalysed by fructose-1,6-bisphosphatase II: glpX (DA718_00680), DA718_04530; fructose-1,6-bisphosphatase I: DA718_25940.
  D-Fructose 1,6-bisphosphate <=> D-Glyceraldehyde 3-phosphate. D-Fructose 1,6-bisphosphate <=> Glycerone phosphate + D-Glyceraldehyde 3-phosphate (R01068, EC 4.1.2.13). Catalysed by fructose-bisphosphate aldolase, class II: fbaA (DA718_04560), DA718_09550; fructose-bisphosphate aldolase, class I: fbaB (DA718_09345).
  D-Glyceraldehyde 3-phosphate <=> Glycerone phosphate (R01015, EC 5.3.1.1). Catalysed by triosephosphate isomerase (TIM): DA718_00660.
  D-Fructose 1-phosphate <=> Glycerone phosphate + D-Glyceraldehyde (R02568, EC 4.1.2.13). Catalysed by fructose-bisphosphate aldolase, class II: fbaA, DA718_09550; fructose-bisphosphate aldolase, class I: fbaB.
  D-Fructose 1-phosphate => D-Fructose 1,6-bisphosphate. ATP + D-Fructose 1-phosphate <=> ADP + D-Fructose 1,6-bisphosphate (R13203, EC 2.7.1.56). Catalysed by 1-phosphofructokinase: DA718_08915.
  D-Fructose => D-Fructose 1-phosphate. Protein N(pi)-phospho-L-histidine + D-Fructose <=> Protein histidine + D-Fructose 1-phosphate (R03232, EC 2.7.1.202). Catalysed by fructose PTS system EIIA component: DA718_09530; fructose PTS system EIIB component: DA718_09535, DA718_12310; fructose PTS system EIIBC or EIIC component: DA718_03490, fruA (DA718_08920), DA718_09540, DA718_12305.
  D-Mannose => D-Mannose 6-phosphate. Protein N(pi)-phospho-L-histidine + D-Mannose <=> Protein histidine + D-Mannose 6-phosphate (R02630, EC 2.7.1.191). Catalysed by mannose PTS system EIIA component: DA718_14385, DA718_24190; mannose PTS system EIIAB component: manX (DA718_11225); mannose PTS system EIIC component: DA718_11220, DA718_14395, DA718_24200; mannose PTS system EIID component: DA718_11215, DA718_14430.
  L-Rhamnose <=> L-Rhamnulose (R02437, EC 5.3.1.14). Catalysed by L-rhamnose isomerase: rhaA (DA718_28950).
  L-Rhamnulose => L-Rhamnulose 1-phosphate. ATP + L-Rhamnulose <=> ADP + L-Rhamnulose 1-phosphate (R03014, EC 2.7.1.5). Catalysed by rhamnulokinase: DA718_28945.
  L-Rhamnulose 1-phosphate => (S)-Lactaldehyde + Glycerone phosphate. L-Rhamnulose 1-phosphate <=> Glycerone phosphate + (S)-Lactaldehyde (R02263, EC 4.1.2.19). Catalysed by rhamnulose-1-phosphate aldolase: DA718_28955.
  L-Rhamnonate => 2-Dehydro-3-deoxy-L-rhamnonate. L-Rhamnonate <=> 2-Dehydro-3-deoxy-L-rhamnonate + H2O (R03774, EC 4.2.1.90). Catalysed by L-rhamnonate dehydratase: DA718_08645, DA718_17985.
  2-Dehydro-3-deoxy-L-rhamnonate => (S)-Lactaldehyde. 2-Dehydro-3-deoxy-L-rhamnonate <=> (S)-Lactaldehyde + Pyruvate (R02261, EC 4.1.2.53). Catalysed by 2-dehydro-3-deoxy-L-rhamnonate aldolase: DA718_08655, DA718_10630.
  D-Sorbitol <=> D-Fructose. D-Sorbitol + NAD+ <=> D-Fructose + NADH + H+ (R00875, EC 1.1.1.14). Catalysed by L-iditol 2-dehydrogenase: DA718_01530, DA718_01550, DA718_16645.
  alpha-D-Glucose <=> D-Fructose (R00878, EC 5.3.1.5). Catalysed by xylose isomerase: xylA (DA718_01110), DA718_21105.
  D-Sorbitol => Sorbitol 6-phosphate. Protein N(pi)-phospho-L-histidine + D-Sorbitol <=> Protein histidine + Sorbitol 6-phosphate (R05820, EC 2.7.1.198). Catalysed by glucitol/sorbitol PTS system EIIA component: DA718_06440, DA718_17050; glucitol/sorbitol PTS system EIIB component: srlE (DA718_06445); glucitol/sorbitol PTS system EIIC component: srlA (DA718_06450).
  Sorbitol 6-phosphate <=> Sorbose 1-phosphate. Sorbitol 6-phosphate + NADP+ <=> Sorbose 1-phosphate + NADPH + H+ (R03234, EC 1.1.1.-). Catalysed by L-sorbose 1-phosphate reductase: DA718_04525, DA718_27670.
  Sorbitol 6-phosphate <=> D-Fructose 6-phosphate. Sorbitol 6-phosphate + NAD+ <=> D-Fructose 6-phosphate + NADH + H+ (R07133, EC 1.1.1.140). Catalysed by sorbitol-6-phosphate 2-dehydrogenase: DA718_06435, DA718_27645.
  L-Fucose <=> L-Fuculose (R03163, EC 5.3.1.25, 5.3.1.3). Catalysed by L-fucose/D-arabinose isomerase: fucI (DA718_05650).
  L-Fuculose => L-Fuculose 1-phosphate. ATP + L-Fuculose <=> ADP + L-Fuculose 1-phosphate (R03241, EC 2.7.1.51). Catalysed by L-fuculokinase: DA718_05645.
  L-Fuculose 1-phosphate => (S)-Lactaldehyde + Glycerone phosphate. L-Fuculose 1-phosphate <=> Glycerone phosphate + (S)-Lactaldehyde (R02262, EC 4.1.2.17). Catalysed by L-fuculose-phosphate aldolase: fucA (DA718_05660).
  D-Allose => D-Allose 6-phosphate. ATP + D-Allose <=> ADP + D-Allose 6-phosphate (R03576, EC 2.7.1.55). Catalysed by allose kinase: DA718_27240.
  D-Allose 6-phosphate <=> D-Allulose 6-phosphate (R09030, EC 5.3.1.6). Catalysed by ribose 5-phosphate isomerase B: rpiB (DA718_17045), rpiB (DA718_27210).
  D-Allulose 6-phosphate <=> D-Fructose 6-phosphate (R09031, EC 5.1.3.-). Catalysed by D-allulose-6-phosphate 3-epimerase: rpe (DA718_27235).
  L-Sorbose => Sorbose 1-phosphate. Protein N(pi)-phospho-L-histidine + L-Sorbose <=> Protein histidine + Sorbose 1-phosphate (R04076, EC 2.7.1.206). Catalysed by sorbose PTS system EIIA component: DA718_27650; sorbose PTS system EIIB component: DA718_27655; sorbose PTS system EIIC component: DA718_27660; sorbose PTS system EIID component: DA718_27665.
  D-Mannitol 1-phosphate <=> D-Fructose 6-phosphate. D-Mannitol 1-phosphate + NAD+ <=> D-Fructose 6-phosphate + NADH + H+ (R00758, EC 1.1.1.17). Catalysed by mannitol-1-phosphate 5-dehydrogenase: DA718_00255.
  Mannitol <=> D-Fructose. Mannitol + NAD+ <=> D-Fructose + NADH + H+ (R00868, EC 1.1.1.11). Catalysed by D-arabinitol 4-dehydrogenase: DA718_09370.
  D-Mannitol 1-phosphate <=> Mannitol. D-Mannitol 1-phosphate + H2O <=> Mannitol + Orthophosphate (R02167, EC 3.1.3.22). Catalysed by mannitol-1-/sugar-/sorbitol-6-phosphatase: DA718_08415, DA718_12320; mannitol-1-/sugar-/sorbitol-6-/2-deoxyglucose-6-phosphatase: DA718_09385, hxpB (DA718_16385).
  Mannitol => D-Mannitol 1-phosphate. Protein N(pi)-phospho-L-histidine + Mannitol <=> Protein histidine + D-Mannitol 1-phosphate (R02704, EC 2.7.1.197). Catalysed by mannitol PTS system EIIA component: cmtB (DA718_04515), DA718_10000, DA718_11515; mannitol PTS system EIICBA or EIICB component: DA718_00260, DA718_04520.

Other genes on the map:
  DA718_12400: PTS sugar transporter subunit IIC

Name of this pathway: Fructose and mannose metabolism - Klebsiella huaxiensis
KEGG pathway klw00051
Class: Metabolism > Carbohydrate metabolism

Modules complete in this genome:
  GDP-Man biosynthesis, Fru-6P => GDP-Man (M01000)
